Glycerol degradation via glycerol kinase pathway in Domibacillus mangrovi

Class: Polyol metabolism. Proteins placed by automatic annotation (unreviewed entries).

Sub-pathway: sn-glycerol 3-phosphate from glycerol
Step 1 of 1: glycerol kinase (EC 2.7.1.30). Genes: glpK (BLL40_05625, A0A1Q5P4N9)
  glycerol + ATP = sn-glycerol 3-phosphate + ADP + H(+) [RHEA:21644]

Sub-pathway: glycerone phosphate from sn-glycerol 3-phosphate (anaerobic route)
Step 1 of 1: glycerol-3-phosphate dehydrogenase (EC 1.1.5.3). Genes: BLL40_05620 (A0A1Q5P4J4)
  a quinone + sn-glycerol 3-phosphate = dihydroxyacetone phosphate + a quinol [RHEA:18977]
